EMBL GEMs Phormidium tenue NIES 30: Arginine and proline metabolism
Organism: Phormidium tenue NIES 30
32 reactions and 31 genes.
The model file names no subsystems; reactions are grouped by the subsystem or pathway that their identifiers have in BiGG, VMH, KEGG or MetaCyc, so a group may be only a fragment of its pathway.

- N2-Acetyl-L-ornithine + H2O -> Acetate + Ornithine in the cytosol. Acetylornithine deacetylase (EC 3.5.1.16), no gene assigned.
- Carbamoyl phosphate + Ornithine <-> L-Citrulline + H+ + Phosphate in the cytosol. Ornithine carbamoyltransferase (EC 2.1.3.3), encoded by WP_073611290.1.
- L-Aspartate + ATP + L-Citrulline -> AMP + N(omega)-(L-Arginino)succinate + H+ + Diphosphate in the cytosol. Argininosuccinate synthase (EC 6.3.4.5), encoded by WP_073606411.1 or WP_073607768.1.
- N(omega)-(L-Arginino)succinate <-> L-Arginine + Fumarate in the cytosol. Argininosuccinate lyase (EC 4.3.2.1), encoded by WP_073609216.1.
- L-Arginine + H+ -> Agmatine + CO2 in the cytosol. Arginine decarboxylase (EC 4.1.1.19), encoded by WP_084173196.1.
- Agmatine + H2O -> Putrescine + Urea in the cytosol. Agmatinase (EC 3.5.3.11), encoded by WP_073608110.1 or WP_073610576.1.
- 2-Oxoglutarate + Putrescine -> 4-Aminobutanal + L-Glutamate in the cytosol. Putrescine Transaminase (EC 2.6.1.82), encoded by WP_073607517.1.
- 4-Aminobutanal + H2O + NAD+ -> 4-Aminobutanoate + 2 H+ + NADH in the cytosol. Aminobutyraldehyde dehydrogenase (EC 1.2.1.3), encoded by WP_073606967.1.
- 4-Aminobutanoate + 2-Oxoglutarate -> L-Glutamate + Succinic semialdehyde in the cytosol. 4-aminobutyrate transaminase (EC 2.6.1.19), encoded by WP_073607885.1 or WP_073608744.1 or WP_084172812.1.
- Acetyl-CoA + L-Glutamate -> N-Acetyl-L-glutamate + CoA + H+ in the cytosol. N-acetylglutamate synthase (EC 2.3.1.1), encoded by WP_073608720.1.
- N-Acetyl-L-glutamate + ATP -> N-Acetyl-L-glutamyl 5-phosphate + ADP in the cytosol. Acetylglutamate kinase (EC 2.7.2.8), encoded by WP_073610133.1.
- N-Acetyl-L-glutamate 5-semialdehyde + NADP+ + Phosphate <-> N-Acetyl-L-glutamyl 5-phosphate + H+ + NADPH in the cytosol. N-acetyl-g-glutamyl-phosphate reductase (EC 1.2.1.38), encoded by WP_073606549.1.
- N2-Acetyl-L-ornithine + 2-Oxoglutarate <-> N-Acetyl-L-glutamate 5-semialdehyde + L-Glutamate in the cytosol. Acetylornithine transaminase (EC 2.6.1.11), encoded by WP_073607885.1.
- ATP + L-Glutamate -> ADP + L-Glutamate 5-phosphate in the cytosol. Glutamate 5-kinase (EC 2.7.2.11), encoded by WP_073609896.1.
- L-Glutamate 5-phosphate + H+ + NADPH -> L-Glutamate 5-semialdehyde + NADP+ + Phosphate in the cytosol. Glutamate-5-semialdehyde dehydrogenase (EC 1.2.1.41), encoded by WP_073607196.1 or WP_073610990.1.
- L-Glutamate 5-semialdehyde -> 1-Pyrroline-5-carboxylate + H+ + H2O in the cytosol. L-glutamate 5-semialdehyde dehydratase (spontaneous), spontaneous (no gene).
- 1-Pyrroline-5-carboxylate + 2 H2O + NAD+ -> L-Glutamate + H+ + NADH in the cytosol. 1-pyrroline-5-carboxylate dehydrogenase (EC 1.5.1.12), encoded by WP_073607656.1.
- L-Glutamate + 2-keto-4-methylthiobutyrate -> 2-Oxoglutarate + L-Methionine in the cytosol. 2-keto-4-methylthiobutyrate transamination (EC 2.6.1.5, 2.6.1.57), encoded by WP_073609814.1.
- 2-Oxoglutarate + Ornithine -> L-Glutamate + L-Glutamate 5-semialdehyde in the cytosol. Ornithine transaminase (EC 2.6.1.13), encoded by WP_073607517.1.
- 1-Pyrroline-5-carboxylate + 2 H+ + NADPH -> NADP+ + L-Proline in the cytosol. Pyrroline-5-carboxylate reductase (EC 1.5.1.2), encoded by WP_073609930.1.
- FAD + L-Proline -> 1-Pyrroline-5-carboxylate + FADH2 + H+ in the cytosol. Proline dehydrogenase (EC 1.5.99.8), encoded by WP_073607656.1.
- 1-Pyrroline-5-carboxylate + 2 H+ + NADH -> NAD+ + L-Proline in the cytosol. Pyrroline-5-carboxylate reductase(nadh) (EC 1.5.99.8), encoded by WP_073609930.1.
- L-Glutamate 5-phosphate + H+ + NADH -> L-Glutamate 5-semialdehyde + NAD+ + Phosphate in the cytosol. Glutamate 5 semialdehyde dehydrogenase (EC 1.2.1.41), encoded by WP_073610990.1.
- H2O + NAD+ + Succinic semialdehyde -> 2 H+ + NADH + Succinate in the cytosol. Succinate-semialdehyde dehydrogenase (NAD) (EC 1.2.1.24), encoded by WP_073610343.1.
- H2O + NADP+ + Succinic semialdehyde -> 2 H+ + NADPH + Succinate in the cytosol. Succinate-semialdehyde dehydrogenase (NADP) (EC 1.2.1.79), encoded by WP_073610343.1 or WP_073610347.1.
- S-Adenosylmethioninamine + Putrescine -> 5-Methylthioadenosine + H+ + Spermidine in the cytosol. Spermidine synthase (EC 2.5.1.16), encoded by WP_073609448.1 or WP_073610579.1.
- 5-Methylthioadenosine + Phosphate -> Adenine + 5-Methylthio-5-deoxy-D-ribose 1-phosphate in the cytosol. 5  methylthioadenosine phosphorylase (EC 2.4.2.28), encoded by WP_073610569.1.
- 5-Methylthio-5-deoxy-D-ribose 1-phosphate <-> 5-Methylthio-5-deoxy-D-ribulose 1-phosphate in the cytosol. 5-methylthioribose-1-phosphate isomerase (EC 5.3.1.23), encoded by WP_073607038.1 or WP_073611303.1.
- 5-Methylthio-5-deoxy-D-ribulose 1-phosphate -> H2O + 2,3-diketo-5-methylthio-1-phosphopentane in the cytosol. 5-Methylthio-5-deoxy-D-ribulose 1-phosphate dehydratase (EC 4.2.1.109), encoded by WP_073609534.1.
- 3 H2O + 2,3-diketo-5-methylthio-1-phosphopentane -> Formate + 6 H+ + Phosphate + 2-keto-4-methylthiobutyrate in the cytosol. 2 3 diketo 5 methylthio 1 phosphopentane degradation reaction, no gene assigned.
- S-Adenosyl-L-methionine + H+ -> S-Adenosylmethioninamine + CO2 in the cytosol. Adenosylmethionine decarboxylase (EC 4.1.1.50), no gene assigned.
- 2 ATP + L-Glutamine + H2O + Bicarbonate -> 2 ADP + Carbamoyl phosphate + L-Glutamate + 2 H+ + Phosphate in the cytosol. Carbamoyl-phosphate synthase (glutamine-hydrolysing) (EC 6.3.5.5), encoded by WP_073606623.1 and WP_073608818.1.

Genes: WP_073607885.1, WP_073608744.1, WP_084172812.1, WP_073606967.1, WP_073610133.1, WP_073608720.1, WP_073608110.1, WP_073610576.1, WP_073606549.1, WP_084173196.1, WP_073609216.1, WP_073606411.1, WP_073607768.1, WP_073606623.1, WP_073608818.1, WP_073607196.1, WP_073610990.1, WP_073609896.1, WP_073609534.1, WP_073610569.1, WP_073607038.1, WP_073611303.1, WP_073611290.1, WP_073607517.1, WP_073607656.1, WP_073609930.1, WP_073609448.1, WP_073610579.1, WP_073610343.1, WP_073610347.1, WP_073609814.1